Base excision repair - Exiguobacterium marinum
KEGG pathway emm03410
Organism: Exiguobacterium marinum (Prokaryotes > Bacteria > Bacilli > Exiguobacterium)
The steps and any description are KEGG's general ones. This genome's genes are matched to them by orthology.
Class: Genetic Information Processing > Replication and repair

[Genes]
- nth (PTI97_06200): endonuclease III [K10773; EC 3.2.2.-, 4.2.99.18]
- PTI97_00995: uracil-DNA glycosylase [K03648; EC 3.2.2.27]
- mutY (PTI97_03115): A/G-specific adenine glycosylase [K03575; EC 3.2.2.31]
- PTI97_00935: DNA-3-methyladenine glycosylase [K03652; EC 3.2.2.21]
- mutM (PTI97_09010): DNA-formamidopyrimidine glycosylase [K10563; EC 3.2.2.23, 4.2.99.18]
- PTI97_00150: DNA-3-methyladenine glycosylase [K01247; EC 3.2.2.21]
- PTI97_07545: DNA-3-methyladenine glycosylase I [K01246; EC 3.2.2.20]
- PTI97_08625: deoxyribonuclease IV [K01151; EC 3.1.21.2]
- polA (PTI97_09015): DNA polymerase I [K02335; EC 2.7.7.7]
- recJ (PTI97_04575): single-stranded-DNA-specific exonuclease RecJ [K07462; EC 3.1.-.-]
- ligA (PTI97_02210): NAD-dependent DNA ligase LigA [K01972; EC 6.5.1.2]
